# Fat4
Organism: Mus musculus (translated from human by orthology)
Identifier: Q2PZL6
Protein name: Protocadherin Fat 4

Regulation collected from pathway and interaction resources:
Dchs1 (Protocadherin-16) acts on Fat4 [HINT, Ramilowski2015; PMID 36797229]
Ar (Androgen receptor) regulates transcription of Fat4 [HTRIdb; PMID 20610535]
Binding partners, no direction known: Atxn1 [HPRD, SPIKE; PMID 16713569]; Tnks2 [ELM, LMPID; PMID 22153077]